LPS core biosynthesis in Thermasporomyces composti

Class: Bacterial outer membrane biogenesis. Proteins placed by automatic annotation (unreviewed entries).

Other members. Genes: DFJ64_2349 (A0A3D9VFI6)
